Lysosome - Streptomyces lincolnensis
KEGG pathway sls04142
Organism: Streptomyces lincolnensis (Prokaryotes > Bacteria > Actinomycetota > Streptomyces)
The steps and any description are KEGG's general ones. This genome's genes are matched to them by orthology.
Class: Cellular Processes > Transport and catabolism

Genes
  SLINC_8127: Glucan endo-1,6-beta-glucosidase [K01201; EC 3.2.1.45]
  SLINC_0207: calx-beta domain-containing protein [K01206; EC 3.2.1.51]
  SLINC_0829: glycosyl hydrolase [K01206; EC 3.2.1.51]
  SLINC_7087: tissue alpha-L-fucosidase [K01206; EC 3.2.1.51]
  SLINC_7354: alpha-1,3/4-fucosidase [K01206; EC 3.2.1.51]
  SLINC_8285: Alpha-L-fucosidase [K01206; EC 3.2.1.51]
  SLINC_8365: alpha-L-fucosidase, putative [K01206; EC 3.2.1.51]
  SLINC_3349: sugar hydrolase [K12373; EC 3.2.1.52]
  SLINC_5243: beta-N-acetylglucosaminidase [K12373; EC 3.2.1.52]
  SLINC_7353: lacto-N-biosidase [K12373; EC 3.2.1.52]
  SLINC_6409: beta-mannosidase [K01192; EC 3.2.1.25]
  SLINC_2914: neuramidase [K01186; EC 3.2.1.18]
  SLINC_6976: neuraminidase [K01186; EC 3.2.1.18]
  SLINC_6481: hypothetical protein [K01197; EC 3.2.1.35]
